Membrane Lipid Metabolism in Ehrlichia canis str Jake
Subsystem of EMBL GEMs Ehrlichia canis str Jake, a genome-scale metabolic model of Ehrlichia canis str Jake. It holds 14 reactions and 5 genes.
The model file names no subsystems; reactions are grouped by the subsystem or pathway that their identifiers have in BiGG, VMH, KEGG or MetaCyc, so a group may be only a fragment of its pathway.

1. 3-hydroxyacyl-CoA dehydrogenase (3-oxohexanoyl-CoA) (HACD2), EC 1.1.1.35
   3-Oxohexanoyl-CoA + H+ + NADH <=> (S)-3-Hydroxyhexanoyl-CoA + NAD+  (cytosol)
   Genes: WP_044262160.1

2. 3-hydroxyacyl-CoA dehydrogenase (3-oxooctanoyl-CoA) (HACD3), EC 1.1.1.35
   3-Oxooctanoyl-CoA + H+ + NADH <=> (S)-3-Hydroxyoctanoyl-CoA + NAD+  (cytosol)
   Genes: WP_044262160.1

3. 3-hydroxyacyl-CoA dehydrogenase (3-oxodecanoyl-CoA) (HACD4), EC 1.1.1.35
   3-Oxodecanoyl-CoA + H+ + NADH <=> (S)-3-Hydroxydecanoyl-CoA + NAD+  (cytosol)
   Genes: WP_044262160.1

4. 3-hydroxyacyl-CoA dehydrogenase (3-oxododecanoyl-CoA) (HACD5), EC 1.1.1.35
   3-Oxododecanoyl-CoA + H+ + NADH <=> (S)-3-Hydroxydodecanoyl-CoA + NAD+  (cytosol)
   Genes: WP_044262160.1

5. 3-hydroxyacyl-CoA dehydrogenase (3-oxotetradecanoyl-CoA) (HACD6), EC 1.1.1.35
   3-Oxotetradecanoyl-CoA + H+ + NADH <=> (S)-3-Hydroxytetradecanoyl-CoA + NAD+  (cytosol)
   Genes: WP_044262160.1

6. 3-hydroxyacyl-CoA dehydrogenase (3-oxohexadecanoyl-CoA) (HACD7), EC 1.1.1.35
   3-Oxohexadecanoyl-CoA + H+ + NADH <=> (S)-3-Hydroxyhexadecanoyl-CoA + NAD+  (cytosol)
   Genes: WP_044262160.1

7. 3-ketoacyl-CoA thiolase (KAT1), EC 2.3.1.9
   Acetoacetyl-CoA + CoA => 2 Acetyl-CoA  (cytosol)

8. Acetyl-CoA carboxylase (ACCOAC), EC 6.4.1.2
   Acetyl-CoA + ATP + Bicarbonate => ADP + H+ + Malonyl-CoA + Phosphate  (cytosol)

9. Malonyl-CoA-ACP transacylase (MCOATA), EC 2.3.1.86
   Acyl carrier protein + Malonyl-CoA <=> CoA + Malonyl-[acyl-carrier protein]  (cytosol)

10. Beta-ketoacyl-ACP synthase (KAS14), EC 2.3.1.86
   Acetyl-ACP + H+ + Malonyl-[acyl-carrier protein] => Acyl carrier protein + Acetoacetyl-ACP + CO2  (cytosol)
   Genes: WP_011304345.1 or WP_011304686.1

11. Acetyl-CoA ACP transacylase (ACOATA), EC 2.3.1.86
   Acyl carrier protein + Acetyl-CoA <=> Acetyl-ACP + CoA  (cytosol)
   Genes: WP_011304345.1 or WP_011304686.1 or (WP_011304346.1 and WP_011304686.1)

12. Beta-ketoacyl-ACP synthase (2) (KAS15), EC 2.3.1.180
   Acetyl-CoA + H+ + Malonyl-[acyl-carrier protein] => Acetoacetyl-ACP + CO2 + CoA  (cytosol)
   Genes: WP_011304345.1 or WP_011304686.1

13. 3-hydroxy-myristoyl-ACP synthesis (KAS16)
   Dodecanoyl-ACP (n-C12:0ACP) + 2 H+ + Malonyl-[acyl-carrier protein] + NADPH => (R)-3-Hydroxytetradecanoyl-[acyl-carrier protein] + Acyl carrier protein + CO2 + NADP+  (cytosol)
   Genes: WP_011304345.1 and WP_011304495.1

14. Malonyl-ACP decarboxylase (MACPD), EC 4.1.1.87
   H+ + Malonyl-[acyl-carrier protein] => Acetyl-ACP + CO2  (cytosol)
   Genes: WP_011304345.1 or WP_011304686.1

Genes: WP_011304345.1, WP_011304686.1, WP_011304346.1, WP_044262160.1, WP_011304495.1